# Cell cycle organisation > mitosis and meiosis > sister chromatid separation > spindle assembly checkpoint machinery > checkpoint protein (MAD3/BUBR1)

Organism: Glycine max
Source: MapMan bin assignment (PLAZA 5.0)

Genes assigned to this bin (4):
LOC100783684, LOC100783816, LOC100799090, LOC100806627

Identifier: 13.3.4.5.5
Parent bin: Cell cycle organisation > mitosis and meiosis > sister chromatid separation > spindle assembly checkpoint machinery
